Organism: Solanum lycopersicum
Source: MapMan bin assignment (MapMan store resource 539)

Genes assigned to this bin (3):
- LOC101253218 (upstream activation factor subunit UAF30)
- LOC101245505 (SWIB_MDM2 domain protein)
- Solyc08g005590

MapMan bin: Chromatin organisation > organelle machinery > SWI-B chromatin-remodeling complexes > component SWIB
Identifier: 12.7.1.1
Parent bin: Chromatin organisation > organelle machinery > SWI-B chromatin-remodeling complexes
